Nitrate reduction (assimilation) in Granulosicoccus antarcticus IMCC3135

Class: Nitrogen metabolism. Proteins placed by automatic annotation (unreviewed entries).

Other members. Genes: nasD (IMCC3135_18000, A0A2Z2NR19)
